Organism: Borreliella lanei. Proteins placed by automatic annotation (unreviewed entries).

Sub-pathway: UDP from UMP (UMPK route)
Step 1 of 1: UMP kinase (EC 2.7.4.22). Genes: HNQ06_000271 (A0A7X0DJC1)
  UMP + ATP = UDP + ADP [RHEA:24400]

Sub-pathway: CTP from UDP
Step 2 of 2: CTP synthase (glutamine hydrolyzing) (EC 6.3.4.2). Genes: A0A385L3B3, A0A385L3B4, A0A385L3B5
  UTP + L-glutamine + ATP + H2O = CTP + L-glutamate + ADP + phosphate + 2 H(+) [RHEA:26426]
Step 2 of 2: CTP synthase (glutamine hydrolyzing) (EC 6.3.4.2). Genes: pyrG (HNQ06_000267, A0A7W9ZBU2)
  UTP + L-glutamine + ATP + H2O = CTP + L-glutamate + ADP + phosphate + 2 H(+) [RHEA:26426]
  L-glutamine + H2O = L-glutamate + NH4(+) [RHEA:15889]
  UTP + NH4(+) + ATP = CTP + ADP + phosphate + 2 H(+) [RHEA:16597]

Pathway: CTP biosynthesis via de novo pathway (pyrimidine metabolism) in Borreliella lanei.
